Coagulation factor XIIIa

Organism: Mus musculus
Cofactors: Calcium

Reactions catalysed:
Fibrin (loose) => Fibrin (mesh)

Subunits:
Coagulation factor XIII A chain (F13a1, UniProt Q8BIP2), EC 2.3.2.13. Factor XIII is activated by thrombin and calcium ion to a transglutaminase that catalyzes the formation of gamma-glutamyl-epsilon-lysine cross-links between fibrin chains, thus stabilizing the fibrin clot. Also cross-link alpha-2-plasmin inhibitor, or fibronectin, to the alpha chains of fibrin.
Coagulation factor XIII B chain (F13b, UniProt B1AY02). The B chain of factor XIII is not catalytically active, but is thought to stabilize the A subunits and regulate the rate of transglutaminase formation by thrombin.